# Protein biosynthesis > translation initiation > Pre-Initiation Complex (PIC) module > eIF2 Met-tRNA binding factor activity > eIF2-GDP recycling complex (eIF2B) > component eIF2B-beta

Organism: Amborella trichopoda
Source: MapMan bin assignment (PLAZA 5.0)

Genes assigned to this bin (1):
- ATR0075G007

Identifier: 17.4.1.2.3.2
Parent bin: Protein biosynthesis > translation initiation > Pre-Initiation Complex (PIC) module > eIF2 Met-tRNA binding factor activity > eIF2-GDP recycling complex (eIF2B)
